Organism: Aquimixticola soesokkakensis. Proteins placed by automatic annotation (unreviewed entries).

Other members. Genes: AQS8620_02385 (A0A1Y5T2I6)

Pathway: L-phenylalanine degradation (amino-acid degradation) in Aquimixticola soesokkakensis.
